A KEGG organism pathway
Organism: Leisingera sp. NJS204 (Prokaryotes > Bacteria > Alphaproteobacteria > Leisingera)
Projected from a reference pathway through KEGG orthologs, so not all of it need apply to this organism.

[Reaction sequence 1]
(1) Phosphatidylethanolamine => Phosphatidyl-N-methylethanolamine. S-Adenosyl-L-methionine + Phosphatidylethanolamine <=> S-Adenosyl-L-homocysteine + Phosphatidyl-N-methylethanolamine (R02056, EC 2.1.1.17). Catalysed by phosphatidylethanolamine/phosphatidyl-N-methylethanolamine N-methyltransferase: ETW24_16910.
(2) Phosphatidyl-N-methylethanolamine => Phosphatidyl-N-dimethylethanolamine. S-Adenosyl-L-methionine + Phosphatidyl-N-methylethanolamine <=> S-Adenosyl-L-homocysteine + Phosphatidyl-N-dimethylethanolamine (R03424, EC 2.1.1.71). Catalysed by phosphatidylethanolamine/phosphatidyl-N-methylethanolamine N-methyltransferase: ETW24_16910.
(3) Phosphatidyl-N-dimethylethanolamine => Phosphatidylcholine. S-Adenosyl-L-methionine + Phosphatidyl-N-dimethylethanolamine <=> S-Adenosyl-L-homocysteine + Phosphatidylcholine (R01320, EC 2.1.1.71). Catalysed by phosphatidylethanolamine/phosphatidyl-N-methylethanolamine N-methyltransferase: ETW24_16910.

[Reaction sequence 2]
(1) Phosphatidate => CDP-diacylglycerol. CTP + Phosphatidate <=> Diphosphate + CDP-diacylglycerol (R01799, EC 2.7.7.41). Catalysed by phosphatidate cytidylyltransferase: ETW24_08895.
(2) CDP-diacylglycerol => Phosphatidylserine. CDP-diacylglycerol + L-Serine <=> CMP + Phosphatidylserine (R01800, EC 2.7.8.8). Catalysed by CDP-diacylglycerol---serine O-phosphatidyltransferase: ETW24_16915.
(3) Phosphatidylserine => Phosphatidylethanolamine. Phosphatidylserine <=> Phosphatidylethanolamine + CO2 (R02055, EC 4.1.1.65). Catalysed by phosphatidylserine decarboxylase: psd (ETW24_09000).

[Further reactions]
sn-Glycero-3-phosphocholine => sn-Glycerol 3-phosphate + Choline. sn-Glycero-3-phosphocholine + H2O <=> Choline + sn-Glycerol 3-phosphate (R01030, EC 3.1.4.46). Catalysed by glycerophosphoryl diester phosphodiesterase: ETW24_21245, ETW24_12290.
sn-Glycerol 3-phosphate <=> Glycerone phosphate. sn-Glycerol 3-phosphate + NAD+ <=> Glycerone phosphate + NADH + H+ (R00842, EC 1.1.1.94). Catalysed by glycerol-3-phosphate dehydrogenase (NAD(P)+): ETW24_20135.
1-Acyl-sn-glycerol 3-phosphate => Phosphatidate. Phosphatidate + CoA <=> 1-Acyl-sn-glycerol 3-phosphate + Acyl-CoA (R02241, EC 2.3.1.51). Catalysed by 1-acyl-sn-glycerol-3-phosphate acyltransferase: ETW24_04040.
sn-Glycerol 3-phosphate <=> Glycerone phosphate. sn-Glycerol 3-phosphate + NADP+ <=> Glycerone phosphate + NADPH + H+ (R00844, EC 1.1.1.94). Catalysed by glycerol-3-phosphate dehydrogenase (NAD(P)+): ETW24_20135.
sn-Glycerol 3-phosphate <=> Glycerone phosphate. sn-Glycerol 3-phosphate + FAD <=> Glycerone phosphate + FADH2 (R00848, EC 1.1.5.3). Catalysed by glycerol-3-phosphate dehydrogenase: ETW24_14065.
sn-Glycerol 3-phosphate => 1-Acyl-sn-glycerol 3-phosphate. sn-Glycerol 3-phosphate + Acyl-CoA <=> 1-Acyl-sn-glycerol 3-phosphate + CoA (R00851, EC 2.3.1.15). Catalysed by glycerol-3-phosphate O-acyltransferase: ETW24_04245.
sn-Glycerol 3-phosphate => 1-Acyl-sn-glycerol 3-phosphate. Acyl phosphate + sn-Glycerol 3-phosphate <=> 1-Acyl-sn-glycerol 3-phosphate + Orthophosphate (R12241, EC 2.3.1.275). Catalysed by acyl phosphate:glycerol-3-phosphate acyltransferase: plsY (ETW24_03775).
sn-Glycero-3-phosphoethanolamine => Ethanolamine + sn-Glycerol 3-phosphate. sn-Glycero-3-phosphoethanolamine + H2O <=> Ethanolamine + sn-Glycerol 3-phosphate (R01470, EC 3.1.4.46). Catalysed by glycerophosphoryl diester phosphodiesterase: ETW24_21245, ETW24_12290.
CDP-diacylglycerol => Phosphatidylglycerophosphate. CDP-diacylglycerol + sn-Glycerol 3-phosphate <=> CMP + Phosphatidylglycerophosphate (R01801, EC 2.7.8.5). Catalysed by CDP-diacylglycerol---glycerol-3-phosphate 3-phosphatidyltransferase: pgsA (ETW24_03695).
Phosphatidylglycerophosphate => Phosphatidylglycerol. Phosphatidylglycerophosphate + H2O <=> Phosphatidylglycerol + Orthophosphate (R02029, EC 3.1.3.27). Catalysed by phosphatidylglycerophosphatase A: ETW24_09160.
Phosphatidylglycerol => Cardiolipin. 2 Phosphatidylglycerol <=> Cardiolipin + Glycerol (R07390, EC 2.7.8.-). Catalysed by cardiolipin synthase A/B: cls (ETW24_09885).
CDP-diacylglycerol => Phosphatidylcholine. CDP-diacylglycerol + Choline <=> CMP + Phosphatidylcholine (R05794, EC 2.7.8.24). Catalysed by phosphatidylcholine synthase: ETW24_14815.

[Other genes on the map]
ETW24_13590: alpha/beta hydrolase [K01048; EC 3.1.1.5]

This pathway is Glycerophospholipid metabolism - Leisingera sp. NJS204.
KEGG pathway lej00564
Class: Metabolism > Lipid metabolism

[Modules complete in this genome]
Phosphatidylcholine (PC) biosynthesis, PE => PC (M00091)
Phosphatidylethanolamine (PE) biosynthesis, PA => PS => PE (M00093)
